Organism: Mucor circinelloides 1006PhL. Proteins placed by automatic annotation (unreviewed entries).

Sub-pathway: 4-aminobenzoate from chorismate
Step 1 of 2: aminodeoxychorismate synthase (EC 2.6.1.85). Genes: HMPREF1544_03969 (S2JH68)
  chorismate + L-glutamine = 4-amino-4-deoxychorismate + L-glutamate [RHEA:11672]

Sub-pathway: 7,8-dihydrofolate from 2-amino-4-hydroxy-6-hydroxymethyl-7,8-dihydropteridine diphosphate and 4-aminobenzoate
Step 1 of 2: dihydropteroate synthase (EC 2.5.1.15); 2-amino-4-hydroxy-6-hydroxymethyldihydropteridine diphosphokinase (EC 2.7.6.3); dihydroneopterin aldolase (EC 4.1.2.25). Genes: HMPREF1544_09136 (S2J700)
  (7,8-dihydropterin-6-yl)methyl diphosphate + 4-aminobenzoate = 7,8-dihydropteroate + diphosphate [RHEA:19949]
  6-hydroxymethyl-7,8-dihydropterin + ATP = (7,8-dihydropterin-6-yl)methyl diphosphate + AMP + H(+) [RHEA:11412]
  7,8-dihydroneopterin = 6-hydroxymethyl-7,8-dihydropterin + glycolaldehyde [RHEA:10540]

Not placed at a step:
Other members. Genes: HMPREF1544_11300 (S2IXH6), HMPREF1544_11685 (S2JGD7)

Pathway: tetrahydrofolate biosynthesis (cofactor biosynthesis) in Mucor circinelloides 1006PhL.
